# Coenzyme metabolism > phylloquinone biosynthesis > 2-succinylbenzoate:CoA ligase (MenE)

Organism: Medicago truncatula
Source: MapMan bin assignment (PLAZA 5.0)

Genes assigned to this bin (1):
- Medtr2g030240

Identifier: 7.14.4
Parent bin: Coenzyme metabolism > phylloquinone biosynthesis
